mitochondrial protein import pathway
Sus scrofa, Rat Genome Database Pathway Ontology annotations

Mitochondria are essential organelles that provide most of the ATP fuel for the cell, are the site of several important metabolic pathways and play essential roles in calcium storage, signaling and apoptosis. Of the many proteins involved, only 13 are encoded in the mammalian mitochondrial DNA. The remaining ~99% of mitochondrial proteins are translocated from the cytosol via a complex, multicomponent pathway system. Mitochondria-encoded proteins are translocated from the mitochondrial matrix into the inner mitochondrial membrane by a single system.

Identifier: PW:0001962
Parent terms: is a protein transport pathway; part of mitochondria homeostasis pathway
Child terms with annotated genes: presequence pathway of mitochondrial protein import (24); carrier pathway of mitochondrial protein import (11); intermembrane space assembly pathway of mitochondrial protein import (3); beta-barrel pathway of mitochondrial protein import (15); alpha-helical insertion pathway of mitochondrial protein import (1)
Evidence codes: ISO sequence orthology

Genes annotated directly (7):
- APOO (apolipoprotein O): contributes to, ISO PMID:23109542
- APOOL (apolipoprotein O like): contributes to, ISO PMID:23109542
- CHCHD3 (coiled-coil-helix-coiled-coil-helix domain containing 3): contributes to, ISO PMID:23109542
- CHCHD6 (coiled-coil-helix-coiled-coil-helix domain containing 6): contributes to, ISO PMID:23109542
- IMMT (inner membrane mitochondrial protein): contributes to, ISO PMID:23109542
- MICOS10 (mitochondrial contact site and cristae organizing system subunit 10): contributes to, ISO PMID:23109542
- OXA1L (OXA1L mitochondrial inner membrane protein): ISO PMID:25633533

Further genes annotated to more specific terms (36):
- CHCHD4 (coiled-coil-helix-coiled-coil-helix domain containing 4)
- CORO7 (coronin 7)
- DNAJC19 (DnaJ heat shock protein family (Hsp40) member C19)
- GFER (growth factor, augmenter of liver regeneration)
- GRPEL1 (GrpE like 1, mitochondrial)
- GRPEL2 (GrpE like 2, mitochondrial)
- HSPA9 (heat shock protein family A (Hsp70) member 9)
- IMMP1L (inner mitochondrial membrane peptidase subunit 1)
- IMMP2L (inner mitochondrial membrane peptidase subunit 2)
- LOC102159422 (mitochondrial import inner membrane translocase subunit Tim10)
- MIPEP (mitochondrial intermediate peptidase)
- MTX1 (metaxin 1)
- MTX2 (metaxin 2)
- PMPCA (peptidase, mitochondrial processing subunit alpha)
- PMPCB (peptidase, mitochondrial processing subunit beta)
- ROMO1 (reactive oxygen species modulator 1)
- SAMM50 (SAMM50 sorting and assembly machinery component)
- TIMM10B (translocase of inner mitochondrial membrane 10B)
- TIMM13 (translocase of inner mitochondrial membrane 13)
- TIMM17A (translocase of inner mitochondrial membrane 17A)
- TIMM21 (translocase of inner mitochondrial membrane 21)
- TIMM22 (translocase of inner mitochondrial membrane 22)
- TIMM23 (translocase of inner mitochondrial membrane 23)
- TIMM44 (translocase of inner mitochondrial membrane 44)
- TIMM50 (translocase of inner mitochondrial membrane 50)
- TIMM8A (translocase of inner mitochondrial membrane 8A)
- TIMM8B (translocase of inner mitochondrial membrane 8 homolog B)
- TIMM9 (translocase of inner mitochondrial membrane 9)
- TOMM20 (translocase of outer mitochondrial membrane 20)
- TOMM22 (translocase of outer mitochondrial membrane 22)
- TOMM40 (translocase of outer mitochondrial membrane 40)
- TOMM5 (translocase of outer mitochondrial membrane 5)
- TOMM6 (translocase of outer mitochondrial membrane 6)
- TOMM7 (translocase of outer mitochondrial membrane 7)
- TOMM70 (translocase of outer mitochondrial membrane 70)
- XPNPEP3 (X-prolyl aminopeptidase 3)
